# DNA replication - Sinorhizobium mexicanum
KEGG pathway emx03030
Organism: Sinorhizobium mexicanum (Prokaryotes > Bacteria > Alphaproteobacteria > Sinorhizobium)
Genes are placed on KEGG's reference pathway by orthology. The organism may not use every step.
Class: Genetic Information Processing > Replication and repair

Genes
FKV68_21035: 3'-5' exonuclease [K02342; EC 2.7.7.7]
FKV68_22830: 3'-5' exonuclease [K02342; EC 2.7.7.7]
dnaQ (FKV68_00025): DNA polymerase III subunit epsilon [K02342; EC 2.7.7.7]
dnaE (FKV68_06920): DNA polymerase III subunit alpha [K02337; EC 2.7.7.7]
FKV68_01405: DNA polymerase III subunit gamma/tau [K02343; EC 2.7.7.7]
FKV68_09825: DNA polymerase III subunit delta' [K02341; EC 2.7.7.7]
FKV68_20500: DNA polymerase III subunit delta [K02340; EC 2.7.7.7]
FKV68_06225: DNA polymerase III subunit chi [K02339; EC 2.7.7.7]
FKV68_02040: DNA polymerase III subunit beta [K02338; EC 2.7.7.7]
FKV68_06100: replicative DNA helicase [K02314; EC 5.6.2.3]
FKV68_14975: DNA primase [K02316; EC 2.7.7.101]
FKV68_10000: single-stranded DNA-binding protein [K03111]
rnhA (FKV68_04945): ribonuclease HI [K03469; EC 3.1.26.4]
FKV68_04550: ribonuclease HII [K03470; EC 3.1.26.4]
polA (FKV68_01175): DNA polymerase I [K02335; EC 2.7.7.7]
ligA (FKV68_14220): NAD-dependent DNA ligase LigA [K01972; EC 6.5.1.2]
